(S)-3-hydroxy-3-methylglutaryl-CoA degradation in Cordyceps javanica

Class: Metabolic intermediate metabolism. Proteins placed by automatic annotation (unreviewed entries).

Sub-pathway: acetoacetate from (S)-3-hydroxy-3-methylglutaryl-CoA
Step 1 of 1: hydroxymethylglutaryl-CoA lyase (EC 4.1.3.4). Genes: IF1G_03740 (A0A545V8D8)
  (3S)-3-hydroxy-3-methylglutaryl-CoA = acetoacetate + acetyl-CoA [RHEA:24404]
